Hyaluronan biosynthesis in Mohoua ochrocephala

Class: Glycan biosynthesis. Proteins placed by automatic annotation (unreviewed entries).

Member: hyaluronan synthase (EC 2.4.1.212). Genes: Has2 (MOHOCH_R05241, A0A7K7XBP9)
  [hyaluronan](n) + UDP-N-acetyl-alpha-D-glucosamine = N-acetyl-beta-D-glucosaminyl-(1->4)-[hyaluronan](n) + UDP + H(+) [RHEA:20465]
  N-acetyl-beta-D-glucosaminyl-(1->4)-[hyaluronan](n) + UDP-alpha-D-glucuronate = [hyaluronan](n+1) + UDP + H(+) [RHEA:12528]
